Protoporphyrin-IX biosynthesis in Aquibium oceanicum

Class: Porphyrin-containing compound metabolism. Proteins placed by automatic annotation (unreviewed entries).

Sub-pathway: 5-aminolevulinate from glycine
Step 1 of 1: 5-aminolevulinate synthase (EC 2.3.1.37). Genes: BSQ44_06705 (A0A1L3SNW7)
  succinyl-CoA + glycine + H(+) = 5-aminolevulinate + CO2 + CoA [RHEA:12921]

Sub-pathway: coproporphyrinogen-III from 5-aminolevulinate
Step 1 of 4: porphobilinogen synthase (EC 4.2.1.24). Genes: BSQ44_17635 (A0A1L3SUJ5)
  2 5-aminolevulinate = porphobilinogen + 2 H2O + H(+) [RHEA:24064]
Step 2 of 4: hydroxymethylbilane synthase (EC 2.5.1.61). Genes: hemC (BSQ44_00835, A0A1L3SL66)
  4 porphobilinogen + H2O = hydroxymethylbilane + 4 NH4(+) [RHEA:13185]
Step 3 of 4: uroporphyrinogen-III synthase (EC 4.2.1.75). Genes: BSQ44_00840 (A0A1L3SL13)
  hydroxymethylbilane = uroporphyrinogen III + H2O [RHEA:18965]
Step 4 of 4: uroporphyrinogen decarboxylase (EC 4.1.1.37). Genes: hemE (BSQ44_01915, A0A1L3SLI8)
  uroporphyrinogen III + 4 H(+) = coproporphyrinogen III + 4 CO2 [RHEA:19865]

Sub-pathway: protoporphyrinogen-IX from coproporphyrinogen-III (AdoMet route)
Step 1 of 1: coproporphyrinogen dehydrogenase (EC 1.3.98.3). Genes: BSQ44_17115 (A0A1L3SU30)
  coproporphyrinogen III + 2 S-adenosyl-L-methionine = protoporphyrinogen IX + 2 5'-deoxyadenosine + 2 L-methionine + 2 CO2 [RHEA:15425]

Sub-pathway: protoporphyrinogen-IX from coproporphyrinogen-III (O2 route)
Step 1 of 1: coproporphyrinogen oxidase (EC 1.3.3.3). Genes: hemF (BSQ44_18710, A0A1L3SV29)
  coproporphyrinogen III + O2 + 2 H(+) = protoporphyrinogen IX + 2 CO2 + 2 H2O [RHEA:18257]

Sub-pathway: protoporphyrin-IX from protoporphyrinogen-IX
Step 1 of 1. Genes: BSQ44_01910 (A0A1L3SLJ6)
  protoporphyrinogen IX + 3 A = protoporphyrin IX + 3 AH2 [RHEA:62000]

Not placed at a step:
Other members. Genes: BSQ44_07615 (A0A1L3SPE4)
